Organism: Quisquiliibacterium transsilvanicum. Proteins placed by automatic annotation (unreviewed entries).

Sub-pathway: XMP from IMP
Step 1 of 1: IMP dehydrogenase (EC 1.1.1.205). Genes: guaB (HNQ70_000477, A0A7W8M793)
  IMP + NAD(+) + H2O = XMP + NADH + H(+) [RHEA:11708]

Pathway: XMP biosynthesis via de novo pathway (purine metabolism) in Quisquiliibacterium transsilvanicum.
